XMP biosynthesis via de novo pathway in Candidatus Pantoea deserta

Class: Purine metabolism. Proteins placed by automatic annotation (unreviewed entries).

Sub-pathway: XMP from IMP
Step 1 of 1: IMP dehydrogenase (EC 1.1.1.205). Genes: guaB (BBB56_08275, A0A3N4PC08)
  IMP + NAD(+) + H2O = XMP + NADH + H(+) [RHEA:11708]
